A KEGG organism pathway
Organism: Shewanella xiamenensis (Prokaryotes > Bacteria > other Gammaproteobacteria > Shewanella)
The steps and any description are KEGG's general ones. This genome's genes are matched to them by orthology.

Reaction sequence 1:
1) Oxaloacetate + Propanoyl-CoA <=> 2-Methylcitrate. 2-Methylcitrate + CoA <=> Propanoyl-CoA + Oxaloacetate + H2O (R00931, EC 2.3.3.5). Catalysed by 2-methylcitrate synthase: prpC (MKD32_19105).
2) 2-Methylcitrate => 2-Methyl-trans-aconitate. 2-Methylcitrate <=> 2-Methyl-trans-aconitate + H2O (R11263, EC 4.2.1.117). Catalysed by 2-methylcitrate dehydratase (2-methyl-trans-aconitate forming): acnD (MKD32_19110).
3) 2-Methyl-trans-aconitate <=> (Z)-But-2-ene-1,2,3-tricarboxylate (R11264, EC 5.3.3.-). Catalysed by 2-methylaconitate isomerase: prpF (MKD32_19115).
4) (Z)-But-2-ene-1,2,3-tricarboxylate <=> (2S,3R)-3-Hydroxybutane-1,2,3-tricarboxylate. (2S,3R)-3-Hydroxybutane-1,2,3-tricarboxylate <=> (Z)-But-2-ene-1,2,3-tricarboxylate + H2O (R04425, EC 4.2.1.99). Catalysed by aconitate hydratase 2 / 2-methylisocitrate dehydratase: acnB (MKD32_18775).
5) (2S,3R)-3-Hydroxybutane-1,2,3-tricarboxylate <=> Succinate. (2S,3R)-3-Hydroxybutane-1,2,3-tricarboxylate <=> Pyruvate + Succinate (R00409, EC 4.1.3.30). Catalysed by methylisocitrate lyase: prpB (MKD32_19100).
6) Succinate => Fumarate. Quinone + Succinate <=> Hydroquinone + Fumarate (R02164, EC 1.3.5.1). Catalysed by succinate dehydrogenase flavoprotein subunit: sdhA (MKD32_12335); succinate dehydrogenase iron-sulfur subunit: MKD32_12330; succinate dehydrogenase cytochrome b subunit: sdhC (MKD32_12345); succinate dehydrogenase membrane anchor subunit: sdhD (MKD32_12340).
7) Fumarate => (S)-Malate. (S)-Malate <=> Fumarate + H2O (R01082, EC 4.2.1.2). Catalysed by fumarate hydratase, class I: MKD32_08950.
8) (S)-Malate => Oxaloacetate. (S)-Malate + NAD+ <=> Oxaloacetate + NADH + H+ (R00342, EC 1.1.1.37). Catalysed by malate dehydrogenase: mdh (MKD32_17450).

Further reactions:
  Propenoyl-CoA <=> 3-Hydroxypropionyl-CoA. 3-Hydroxypropionyl-CoA <=> Propenoyl-CoA + H2O (R03045, EC 4.2.1.17). Catalysed by 3-hydroxyacyl-CoA dehydrogenase / enoyl-CoA hydratase / 3-hydroxybutyryl-CoA epimerase: fadJ (MKD32_07385); 3-hydroxyacyl-CoA dehydrogenase / enoyl-CoA hydratase / 3-hydroxybutyryl-CoA epimerase / enoyl-CoA isomerase: fadB (MKD32_00070).
  3-Oxopropanoate => Acetyl-CoA. 3-Oxopropanoate + CoA + NAD+ <=> Acetyl-CoA + CO2 + NADH + H+ (R00705, EC 1.2.1.18, 1.2.1.27). Catalysed by malonate-semialdehyde dehydrogenase (acetylating) / methylmalonate-semialdehyde dehydrogenase: MKD32_05355, MKD32_13495.
  3-Oxopropanoate => Acetyl-CoA. 3-Oxopropanoate + CoA + NADP+ <=> Acetyl-CoA + CO2 + NADPH + H+ (R00706, EC 1.2.1.18). Catalysed by malonate-semialdehyde dehydrogenase (acetylating) / methylmalonate-semialdehyde dehydrogenase: MKD32_05355, MKD32_13495.
  Propanoyl-CoA <=> Propionyladenylate. Propionyladenylate + CoA <=> AMP + Propanoyl-CoA (R00926, EC 6.2.1.1, 6.2.1.17). Catalysed by acetyl-CoA synthetase: acs (MKD32_08615); propionyl-CoA synthetase: MKD32_12460.
  Propionyladenylate <=> Propanoate. ATP + Propanoate <=> Diphosphate + Propionyladenylate (R01354, EC 6.2.1.1, 6.2.1.17). Catalysed by acetyl-CoA synthetase: acs; propionyl-CoA synthetase: MKD32_12460.
  Propanoyl phosphate <=> Propanoyl-CoA. Propanoyl-CoA + Orthophosphate <=> Propanoyl phosphate + CoA (R00921, EC 2.3.1.8). Catalysed by phosphate acetyltransferase: pta (MKD32_07820).
  Thiamin diphosphate + 2-Oxobutanoate => 2-(alpha-Hydroxypropyl)thiamine diphosphate. 2-Oxobutanoate + Thiamin diphosphate <=> 2-(alpha-Hydroxypropyl)thiamine diphosphate + CO2 (R10996, EC 1.2.4.4). Catalysed by 2-oxoisovalerate dehydrogenase E1 component subunit alpha: MKD32_10420; 2-oxoisovalerate dehydrogenase E1 component subunit beta: MKD32_10415.
  2-(alpha-Hydroxypropyl)thiamine diphosphate + Enzyme N6-(lipoyl)lysine <=> Enzyme N6-(S-propyldihydrolipoyl)lysine + Thiamin diphosphate (R10997, EC 1.2.4.4). Catalysed by 2-oxoisovalerate dehydrogenase E1 component subunit alpha: MKD32_10420; 2-oxoisovalerate dehydrogenase E1 component subunit beta: MKD32_10415.
  Enzyme N6-(S-propyldihydrolipoyl)lysine => Enzyme N6-(dihydrolipoyl)lysine + Propanoyl-CoA. Propanoyl-CoA + Enzyme N6-(dihydrolipoyl)lysine <=> CoA + Enzyme N6-(S-propyldihydrolipoyl)lysine (R10998, EC 2.3.1.168). Catalysed by 2-oxoisovalerate dehydrogenase E2 component (dihydrolipoyl transacylase): MKD32_10410.
  Enzyme N6-(dihydrolipoyl)lysine => Enzyme N6-(lipoyl)lysine. Enzyme N6-(dihydrolipoyl)lysine + NAD+ <=> Enzyme N6-(lipoyl)lysine + NADH + H+ (R07618, EC 1.8.1.4). Catalysed by dihydrolipoyl dehydrogenase: lpdA (MKD32_18805).
  Propanoate <=> Propanoyl phosphate. ATP + Propanoate <=> ADP + Propanoyl phosphate (R01353, EC 2.7.2.1). Catalysed by acetate kinase: ackA (MKD32_07825).
  3-Oxopropanoate <=> beta-Alanine. L-Alanine + 3-Oxopropanoate <=> Pyruvate + beta-Alanine (R00907, EC 2.6.1.18). Catalysed by beta-alanine--pyruvate transaminase: MKD32_05360.
  beta-Alanine <=> 3-Oxopropanoate. beta-Alanine + 2-Oxoglutarate <=> 3-Oxopropanoate + L-Glutamate (R00908, EC 2.6.1.19). Catalysed by 4-aminobutyrate aminotransferase / (S)-3-amino-2-methylpropionate transaminase / 5-aminovalerate transaminase: gabT (MKD32_15150).
  Acetyl-CoA => Malonyl-CoA. ATP + Acetyl-CoA + HCO3- <=> ADP + Orthophosphate + Malonyl-CoA (R00742, EC 6.4.1.2). Catalysed by acetyl-CoA carboxylase biotin carboxyl carrier protein: accB (MKD32_18440).
  (S)-Methylmalonate semialdehyde => Propanoyl-CoA. (S)-Methylmalonate semialdehyde + CoA + NAD+ <=> Propanoyl-CoA + CO2 + NADH + H+ (R00935, EC 1.2.1.27). Catalysed by malonate-semialdehyde dehydrogenase (acetylating) / methylmalonate-semialdehyde dehydrogenase: MKD32_05355, MKD32_13495.
  Succinate <=> Succinyl-CoA. ATP + Succinate + CoA <=> ADP + Orthophosphate + Succinyl-CoA (R00405, EC 6.2.1.5). Catalysed by succinyl-CoA synthetase alpha subunit: sucD (MKD32_12310); succinyl-CoA synthetase beta subunit: sucC (MKD32_12315).
  Methylglyoxal => Hydroxyacetone. Methylglyoxal + NADPH + H+ <=> Hydroxyacetone + NADP+ (R02528, EC 1.1.1.-). Catalysed by NADP-dependent alcohol dehydrogenase: MKD32_01545.

Name of this pathway: Propanoate metabolism - Shewanella xiamenensis
KEGG pathway sxm00640
Class: Metabolism > Carbohydrate metabolism

Modules complete in this genome:
  Methylcitrate cycle (M00982)
